AMP biosynthesis via salvage pathway in Lysobacter spongiicola DSM 21749

Class: Purine metabolism. Proteins placed by automatic annotation (unreviewed entries).

Sub-pathway: AMP from ADP
Step 1 of 1: adenylate kinase (EC 2.7.4.3). Genes: adk (SAMN02745674_01595, A0A1T4QFQ9)
  AMP + ATP = 2 ADP [RHEA:12973]
